steviol glucoside biosynthesis (rebaudioside A biosynthesis)

Organism: Zea mays
Source: CornCyc table of 20230103 (computationally predicted pathway/genome database)

Reaction steps:
1. steviol + UDP-α-D-glucose => 19-O-β-glucopyranosyl-steviol + UDP + H+ (EC 2.4.1; RXN-13520)
   no enzyme is linked to this step in the database
2. steviol + UDP-α-D-glucose => steviolmonoside + UDP + H+ (EC 2.4.1; RXN-13511)
   no enzyme is linked to this step in the database
3. steviolmonoside + UDP-α-D-glucose => steviolbioside + UDP + H+ (EC 2.4.1; RXN-13513)
   no enzyme is linked to this step in the database
4. steviolbioside + UDP-α-D-glucose => rebaudioside B + UDP + H+ (EC 2.4.1; RXN-13516)
   enzyme: steviolbioside 3'-O-UDP glucosyltransferase, encoded by Zm00001eb353420, Zm00001eb419460
5. rebaudioside B + UDP-α-D-glucose => rebaudioside A + UDP + H+ (EC 2.4.1; RXN-13518)
   no enzyme is linked to this step in the database
6. steviolmonoside + UDP-α-D-glucose => rubusoside + UDP + H+ (EC 2.4.1; RXN-13512)
   no enzyme is linked to this step in the database
   follows step 2
7. 19-O-β-glucopyranosyl-steviol + UDP-α-D-glucose => rubusoside + UDP + H+ (EC 2.4.1; RXN-13521)
   no enzyme is linked to this step in the database
   follows step 1
8. rubusoside + UDP-α-D-glucose => stevioside + UDP + H+ (EC 2.4.1; RXN-13515)
   no enzyme is linked to this step in the database
   follows step 6
9. steviolbioside + UDP-α-D-glucose => stevioside + UDP + H+ (EC 2.4.1; RXN-13514)
   no enzyme is linked to this step in the database
   follows step 3
10. stevioside + UDP-α-D-glucose => rebaudioside A + UDP + H+ (EC 2.4.1; RXN-13517)
   enzyme: stevioside 3'-O-UDP glucosyltransferase, encoded by Zm00001eb353420, Zm00001eb419460
   follows step 8

Genes (2): Zm00001eb353420, Zm00001eb419460

Identifier: PWY-7071
Pathway class: Diterpenoid Biosynthesis
Evidence in the reference record: computational

Summary (from the reference record of this pathway):
Steviol glucosides are the sweet principles found in Stevia rebaundiana and are worldwide increasingly used as natural, low-calorie sweeteners that substitute for sucrose to counteract growing incidence of obesity and diabetes. Stevioside has been reported to be 300 times sweeter than sucrose [PMID 18556105]. The main steviol glucosides stevioside and rebaudioside A are also thermostable making them suitable for use in cooked foods. Because of the extensive use of steviol glucosides in human health and food these compounds have been thoroughly investigated and found to be neither genotoxic [PMID 19427890] [PMID 18556105] nor carcinogen or toxic in reproduction processes and have been approved for diabetes patients [PMID 22492420] [PMID 18555575] [PMID 14561506]. Steviol glucosides have also been reported to be effective in various in vitro anticancer tests acting as chemopreventive agents for chemical carcinogenesis [PMID 19131254] and offer therapeutic benefits through anti-inflammatory and immunomodulatory actions [PMID 19000919]. The steviol glucosides have been found to be efficient scavengers of reactive oxygen species (ROS) indicating their involvement in the antioxidant defense strategy of plants to thwart oxidative stress [PMID 21043580]. All the glucosidic derivatives of steviol (see steviol biosynthesis) shown in the steviol glucoside biosynthesis (rebaudioside A biosynthesis) have been detected in varying amounts in Stevia rebaundiana [PMID 21417451] [PMID 20102764]. Three out of four UDP glucosyltransferases involved in the steviol glucoside biosynthesis have been isolated from EST collections and shown to regio-selectively glucosylate multiple steps in the pathway [PMID 15610349] [PMID 16667943] [PMID 7646064]. The recombinant UTG85C2 glucosylated the C-13 hydroxyl group catalyzing the conversion of steviol to steviolmonoside [PMID 15610349] and was also capable to act in tandem with an endogenous Arabidopsis enzyme to glucosylate 19-O-β-glucopyranosyl-steviol forming rubusoside [PMID 16786291]. UTG74G1 acted on the C-19-hydroxyl of the C-4 carboxyl group catalyzing the formation of the corresponding glucosyl esters. UTG74G1 exhibited multiple glucosylation activities towards steviol forming 19-O-β-glucopyranosyl-steviol, steviolmonoside resulting in rubusoside synthesis and the glucosylation of steviolbioside producing stevioside [PMID 15610349]. The last characterized UTG, i.e. UTG76G1 was shown to transfer glucose to the C-2' and C-3' of the 13-O-glucose and catalyzed the glucosylation of steviolbioside forming rebaudioside B, and stevioside resulting in the production of rebaudioside A. The remaining fourth, and so far unidentified UGT is thought to be involved in the glucosylation of steviolmonoside producing steviolbioside and rubusoside glucosylation which would form stevioside [PMID 15610349]. The main route from steviol towards rebaudioside A based on the existing biochemical data has been proposed to be steviol to steviolmonoside, steviolbioside, stevioside and finally rebaudioside A. Steviobioside seems to be an common intermediate of two routes leading to rebaudioside A, one via stevioside and the other having rebaudioside B as intermediate [PMID 15610349]. Based on the correlation of transcripts and steviol glucoside accumulation the entry reaction catalyzed by UTG85C2 has been proposed to be the rate-limiting step of the pathway [PMID 21477883].
